Organism: Botryobasidium botryosum FD-172 SS1. Proteins placed by automatic annotation (unreviewed entries).

Member: 2-methoxy-6-polyprenyl-1,4-benzoquinol methylase (EC 2.1.1.201). Genes: COQ5 (BOTBODRAFT_124642, A0A067N9P8)
  a 2-methoxy-6-(all-trans-polyprenyl)benzene-1,4-diol + S-adenosyl-L-methionine = a 5-methoxy-2-methyl-3-(all-trans-polyprenyl)benzene-1,4-diol + S-adenosyl-L-homocysteine + H(+) [RHEA:28286]
Member: 3-demethylubiquinol 3-O-methyltransferase (EC 2.1.1.64); polyprenyldihydroxybenzoate methyltransferase (EC 2.1.1.114). Genes: COQ3 (BOTBODRAFT_102384, A0A067N5M1)
  a 3-demethylubiquinol + S-adenosyl-L-methionine = a ubiquinol + S-adenosyl-L-homocysteine + H(+) [RHEA:44380]
  a 3-demethylubiquinone + S-adenosyl-L-methionine = a ubiquinone + S-adenosyl-L-homocysteine [RHEA:81215]
  a 3,4-dihydroxy-5-(all-trans-polyprenyl)benzoate + S-adenosyl-L-methionine = a 4-hydroxy-3-methoxy-5-(all-trans-polyprenyl)benzoate + S-adenosyl-L-homocysteine + H(+) [RHEA:44452]
Member: 4-hydroxybenzoate polyprenyltransferase (EC 2.5.1.39). Genes: BOTBODRAFT_39142 (A0A067LV52), BOTBODRAFT_62883 (A0A067MXW2)
  an all-trans-polyprenyl diphosphate + 4-hydroxybenzoate = a 4-hydroxy-3-(all-trans-polyprenyl)benzoate + diphosphate [RHEA:44504]
Member: 3-demethoxyubiquinol 3-hydroxylase (EC 1.14.99.60). Genes: COQ7 (BOTBODRAFT_155199, A0A067MTT5)
  a 5-methoxy-2-methyl-3-(all-trans-polyprenyl)benzene-1,4-diol + AH2 + O2 = a 3-demethylubiquinol + A + H2O [RHEA:50908]
Member: 4-hydroxy-3-methoxy-5-polyprenylbenzoate decarboxylase (EC 4.1.1.130). Genes: COQ4 (BOTBODRAFT_134054, A0A067MAV6)
  a 4-hydroxy-3-methoxy-5-(all-trans-polyprenyl)benzoate + H(+) = a 2-methoxy-6-(all-trans-polyprenyl)phenol + CO2 [RHEA:81179]
Member: 4-hydroxy-3-polyprenylbenzoate 5-hydroxylase (EC 1.14.15.45); 2-methoxy-6-polyprenylphenol 4-hydroxylase (EC 1.14.15.46). Genes: COQ6 (BOTBODRAFT_45439, A0A067MB57)
  a 4-hydroxy-3-(all-trans-polyprenyl)benzoate + 2 reduced [2Fe-2S]-[ferredoxin] + O2 + 2 H(+) = a 3,4-dihydroxy-5-(all-trans-polyprenyl)benzoate + 2 oxidized [2Fe-2S]-[ferredoxin] + H2O [RHEA:81195]
  a 2-methoxy-6-(all-trans-polyprenyl)phenol + 2 reduced [2Fe-2S]-[ferredoxin] + O2 + 2 H(+) = a 2-methoxy-6-(all-trans-polyprenyl)benzene-1,4-diol + 2 oxidized [2Fe-2S]-[ferredoxin] + H2O [RHEA:81183]

Pathway: ubiquinone biosynthesis (cofactor biosynthesis) in Botryobasidium botryosum FD-172 SS1.
